Organism: Mus musculus
Source: Rat Genome Database disease ontology annotations
Evidence codes: ISO sequence orthology

Genes annotated directly (1):
- H2-Ab1 (histocompatibility 2, class II antigen A, beta 1): ISO PMID:18272668

Further genes annotated to more specific terms (11):
a, Adamts13, Csf3, Gstm1, Hfe, Hmox1, Mmp9, Mthfr, Ocln, Sp110, Thbs1

Disease: Veno-Occlusive Disease
Identifier: DOID:9004096
Synonyms: venoocclusive disease
Parent terms: is a vascular disease
Child terms with annotated genes: hepatic veno-occlusive disease (11)
